Phospholipid biosynthesis in Neptuniibacter halophilus LMG 25378

Genome GCF_030295765.1 (Gammaproteobacteria); 8 of 8 orthologous groups present.

- PlsB, Glycerol-3-phosphate O-acyltransferase (COG2937; EC 2.3.1.15): QUD59_RS11680 (WP_286237188.1, 770 aa)
- PlsC, 1-acyl-sn-glycerol-3-phosphate acyltransferase (COG0204; EC 2.3.1.51): QUD59_RS06495 (WP_286240331.1, 246 aa), QUD59_RS06510 (WP_286240334.1, 373 aa), QUD59_RS12500 (WP_286237389.1, 1152 aa)
- CdsA, CDP-diglyceride synthetase (COG0575; EC 2.7.7.41): QUD59_RS10065 (WP_286236820.1, 270 aa)
- Cls, Phosphatidylserine/phosphatidylglycerophosphate/cardiolipin synthase (COG1502; EC 2.7.8.8): QUD59_RS02350 (WP_286239344.1, 371 aa)
- Psd, Phosphatidylserine decarboxylase (COG0688; EC 4.1.1.65): QUD59_RS10875 (WP_286237010.1, 295 aa)
- PgsA, Phosphatidylglycerophosphate synthase (COG0558; EC 2.7.8.5): QUD59_RS17565 (WP_286238569.1, 182 aa)
- PgpA, Phosphatidylglycerophosphatase A (COG1267; EC 3.1.3.27): QUD59_RS06030 (WP_286240224.1, 158 aa)
- PgpB, Membrane-associated phospholipid phosphatase (COG0671; EC 3.1.3.27): QUD59_RS05190 (WP_286240027.1, 436 aa), QUD59_RS11235 (WP_286237095.1, 181 aa)
